L-valine biosynthesis in Pleomorphomonas carboxyditropha

Class: Amino-acid biosynthesis. Proteins placed by automatic annotation (unreviewed entries).

Sub-pathway: L-valine from pyruvate
Step 1 of 4: acetolactate synthase (EC 2.2.1.6). Genes: CJ014_00590 (A0A2G9X114), CJ014_00595 (A0A2G9X366)
  2 pyruvate + H(+) = (2S)-2-acetolactate + CO2 [RHEA:25249]
Step 2 of 4: ketol-acid reductoisomerase (NADP(+)) (EC 1.1.1.86); ketol-acid reductoisomerase [NAD(P)(+)] (EC 1.1.1.383). Genes: ilvC (CJ014_00645, A0A2G9X120)
  (2R)-2,3-dihydroxy-3-methylbutanoate + NADP(+) = (2S)-2-acetolactate + NADPH + H(+) [RHEA:22068]
  (2R,3R)-2,3-dihydroxy-3-methylpentanoate + NADP(+) = (S)-2-ethyl-2-hydroxy-3-oxobutanoate + NADPH + H(+) [RHEA:13493]
Step 3 of 4: dihydroxy-acid dehydratase (EC 4.2.1.9). Genes: ilvD (CJ014_08140, A0A2G9WZ67)
  (2R)-2,3-dihydroxy-3-methylbutanoate = 3-methyl-2-oxobutanoate + H2O [RHEA:24809]
  (2R,3R)-2,3-dihydroxy-3-methylpentanoate = (S)-3-methyl-2-oxopentanoate + H2O [RHEA:27694]
Step 4 of 4: branched-chain-amino-acid transaminase (EC 2.6.1.42). Genes: ilvE (CJ014_25095, A0A2G9WQT7)
  L-isoleucine + 2-oxoglutarate = (S)-3-methyl-2-oxopentanoate + L-glutamate [RHEA:24801]
  L-leucine + 2-oxoglutarate = 4-methyl-2-oxopentanoate + L-glutamate [RHEA:18321]
  L-valine + 2-oxoglutarate = 3-methyl-2-oxobutanoate + L-glutamate [RHEA:24813]
